Organism: Pandoraea morbifera. Proteins placed by automatic annotation (unreviewed entries).

Sub-pathway: acetoacetate and fumarate from L-phenylalanine
Step 1 of 6: phenylalanine 4-monooxygenase (EC 1.14.16.1). Genes: PMO31116_01611 (A0A5E4TVJ9)
  (6R)-L-erythro-5,6,7,8-tetrahydrobiopterin + L-phenylalanine + O2 = (4aS,6R)-4a-hydroxy-L-erythro-5,6,7,8-tetrahydrobiopterin + L-tyrosine [RHEA:20273]
Step 4 of 6: homogentisate 1,2-dioxygenase (EC 1.13.11.5). Genes: hmgA (PMO31116_00384, A0A5E4RV56)
  homogentisate + O2 = 4-maleylacetoacetate + H(+) [RHEA:15449]

Not placed at a step:
Other members. Genes: PMO31116_00383 (A0A5E4RXT4)

Pathway: L-phenylalanine degradation (amino-acid degradation) in Pandoraea morbifera.
